Purine metabolism - Komagataella phaffii
KEGG pathway ppa00230
Organism: Komagataella phaffii (Eukaryotes > Fungi > Ascomycetes > Pichiomycetes)
The steps and any description are KEGG's general ones. This genome's genes are matched to them by orthology.
Class: Metabolism > Nucleotide metabolism

## De novo purine biosynthesis, PRPP + glutamine => IMP (module M00048, complete in this genome)
Step 1: 5-Phospho-alpha-D-ribose 1-diphosphate + L-Glutamine => 5-Phosphoribosylamine. 5-Phosphoribosylamine + Diphosphate + L-Glutamate <=> L-Glutamine + 5-Phospho-alpha-D-ribose 1-diphosphate + H2O (R01072, EC 2.4.2.14). Catalysed by amidophosphoribosyltransferase: PAS_chr1-1_0430.
Step 2: 5-Phosphoribosylamine => 5'-Phosphoribosylglycinamide. ATP + 5-Phosphoribosylamine + Glycine <=> ADP + Orthophosphate + 5'-Phosphoribosylglycinamide (R04144, EC 6.3.4.13). Catalysed by phosphoribosylamine--glycine ligase / phosphoribosylformylglycinamidine cyclo-ligase: PAS_chr3_0770.
Step 3: 5'-Phosphoribosylglycinamide => 5'-Phosphoribosyl-N-formylglycinamide. 10-Formyltetrahydrofolate + 5'-Phosphoribosylglycinamide <=> Tetrahydrofolate + 5'-Phosphoribosyl-N-formylglycinamide (R04325, EC 2.1.2.2). Catalysed by phosphoribosylglycinamide formyltransferase: PAS_chr2-1_0121.
Step 4: 5'-Phosphoribosyl-N-formylglycinamide => 2-(Formamido)-N1-(5'-phosphoribosyl)acetamidine. ATP + 5'-Phosphoribosyl-N-formylglycinamide + L-Glutamine + H2O <=> ADP + Orthophosphate + 2-(Formamido)-N1-(5'-phosphoribosyl)acetamidine + L-Glutamate (R04463, EC 6.3.5.3). Catalysed by phosphoribosylformylglycinamidine synthase: PAS_chr1-4_0551.
Step 5: 2-(Formamido)-N1-(5'-phosphoribosyl)acetamidine => Aminoimidazole ribotide. ATP + 2-(Formamido)-N1-(5'-phosphoribosyl)acetamidine <=> ADP + Orthophosphate + Aminoimidazole ribotide (R04208, EC 6.3.3.1). Catalysed by phosphoribosylamine--glycine ligase / phosphoribosylformylglycinamidine cyclo-ligase: PAS_chr3_0770.
Step 6: Aminoimidazole ribotide => 5-Carboxyamino-1-(5-phospho-D-ribosyl)imidazole. Reaction R07404. No gene is listed for this step.
Step 7: 5-Carboxyamino-1-(5-phospho-D-ribosyl)imidazole <=> 1-(5-Phospho-D-ribosyl)-5-amino-4-imidazolecarboxylate. Reaction R07405. No gene is listed for this step.
- Alternative to steps 6-7: Aminoimidazole ribotide <=> 1-(5-Phospho-D-ribosyl)-5-amino-4-imidazolecarboxylate. 1-(5-Phospho-D-ribosyl)-5-amino-4-imidazolecarboxylate <=> Aminoimidazole ribotide + CO2 (R04209, EC 4.1.1.21). Catalysed by phosphoribosylaminoimidazole carboxylase: PAS_chr3_0085.
Step 8: 1-(5-Phospho-D-ribosyl)-5-amino-4-imidazolecarboxylate <=> 1-(5'-Phosphoribosyl)-5-amino-4-(N-succinocarboxamide)-imidazole. ATP + 1-(5-Phospho-D-ribosyl)-5-amino-4-imidazolecarboxylate + L-Aspartate <=> ADP + Orthophosphate + 1-(5'-Phosphoribosyl)-5-amino-4-(N-succinocarboxamide)-imidazole (R04591, EC 6.3.2.6). Catalysed by phosphoribosylaminoimidazole-succinocarboxamide synthase: PAS_chr1-4_0450.
Step 9: 1-(5'-Phosphoribosyl)-5-amino-4-(N-succinocarboxamide)-imidazole <=> 1-(5'-Phosphoribosyl)-5-amino-4-imidazolecarboxamide. 1-(5'-Phosphoribosyl)-5-amino-4-(N-succinocarboxamide)-imidazole <=> Fumarate + 1-(5'-Phosphoribosyl)-5-amino-4-imidazolecarboxamide (R04559, EC 4.3.2.2). Catalysed by adenylosuccinate lyase: PAS_chr2-2_0329.
Step 10: 1-(5'-Phosphoribosyl)-5-amino-4-imidazolecarboxamide => 1-(5'-Phosphoribosyl)-5-formamido-4-imidazolecarboxamide. 10-Formyltetrahydrofolate + 1-(5'-Phosphoribosyl)-5-amino-4-imidazolecarboxamide <=> Tetrahydrofolate + 1-(5'-Phosphoribosyl)-5-formamido-4-imidazolecarboxamide (R04560, EC 2.1.2.3). Catalysed by phosphoribosylaminoimidazolecarboxamide formyltransferase / IMP cyclohydrolase: PAS_chr2-1_0660.
Step 11: 1-(5'-Phosphoribosyl)-5-formamido-4-imidazolecarboxamide <=> IMP. IMP + H2O <=> 1-(5'-Phosphoribosyl)-5-formamido-4-imidazolecarboxamide (R01127, EC 3.5.4.10). Catalysed by phosphoribosylaminoimidazolecarboxamide formyltransferase / IMP cyclohydrolase: PAS_chr2-1_0660.

## Adenine ribonucleotide degradation, AMP => Urate (module M00958, complete in this genome)
Step 1: AMP => IMP. AMP + H2O <=> IMP + Ammonia (R00181, EC 3.5.4.6). Catalysed by AMP deaminase: PAS_c121_0009.
Step 2: IMP => Inosine. IMP + H2O <=> Inosine + Orthophosphate (R01126, EC 3.1.3.5). Catalysed by 5'/3'-nucleotidase: PAS_chr2-1_0685.
Step 3: From the substrate of step 1: AMP => Adenosine. AMP + H2O <=> Adenosine + Orthophosphate (R00183, EC 3.1.3.5). Catalysed by 5'/3'-nucleotidase: PAS_chr2-1_0685.
Step 4: Adenosine => Inosine. Reaction R01560. No gene is listed for this step.
Step 5: Inosine <=> Hypoxanthine. Inosine + Orthophosphate <=> Hypoxanthine + alpha-D-Ribose 1-phosphate (R01863, EC 2.4.2.1). Catalysed by purine-nucleoside phosphorylase: PAS_chr1-1_0132.
Step 6: Hypoxanthine => Xanthine. Hypoxanthine + NAD+ + H2O <=> Xanthine + NADH + H+ (R01768, EC 1.17.1.4). Catalysed by xanthine dehydrogenase/oxidase: PAS_chr2-2_0112. Alternatively: Hypoxanthine + Oxygen + H2O <=> Xanthine + Hydrogen peroxide (R01769, EC 1.17.3.2). Catalysed by xanthine dehydrogenase/oxidase: PAS_chr2-2_0112.
Step 7: Xanthine => Urate. Xanthine + NAD+ + H2O <=> Urate + NADH + H+ (R02103, EC 1.17.1.4). Catalysed by xanthine dehydrogenase/oxidase: PAS_chr2-2_0112. Alternatively: Xanthine + H2O + Oxygen <=> Urate + Hydrogen peroxide (R02107, EC 1.17.3.2). Catalysed by xanthine dehydrogenase/oxidase: PAS_chr2-2_0112.

## Adenine ribonucleotide biosynthesis, IMP => ADP,ATP (module M00049, complete in this genome)
Step 1: IMP => N6-(1,2-Dicarboxyethyl)-AMP. GTP + IMP + L-Aspartate <=> GDP + Orthophosphate + N6-(1,2-Dicarboxyethyl)-AMP (R01135, EC 6.3.4.4). Catalysed by adenylosuccinate synthase: PAS_chr4_0613.
Step 2: N6-(1,2-Dicarboxyethyl)-AMP => AMP. N6-(1,2-Dicarboxyethyl)-AMP <=> Fumarate + AMP (R01083, EC 4.3.2.2). Catalysed by adenylosuccinate lyase: PAS_chr2-2_0329.
Step 3: AMP <=> ADP. ATP + AMP <=> 2 ADP (R00127, EC 2.7.4.3). Catalysed by adenylate kinase: PAS_chr3_0257; adenylate kinase: PAS_chr2-1_0493. Alternatively: Nucleoside triphosphate + AMP <=> NDP + ADP (R00333, EC 2.7.4.10). Catalysed by nucleoside-triphosphate--adenylate kinase: PAS_chr2-1_0111.
Step 4: ADP <=> ATP. ATP + NDP <=> ADP + Nucleoside triphosphate (R00331, EC 2.7.4.6). Catalysed by nucleoside-diphosphate kinase: PAS_chr2-2_0059.

## Guanine ribonucleotide degradation, GMP => Urate (module M00959, complete in this genome)
Step 1: GMP => Guanosine. GMP + H2O <=> Guanosine + Orthophosphate (R01227, EC 3.1.3.5). Catalysed by 5'/3'-nucleotidase: PAS_chr2-1_0685.
Step 2: Guanosine <=> Guanine. Guanosine + Orthophosphate <=> Guanine + alpha-D-Ribose 1-phosphate (R02147, EC 2.4.2.1). Catalysed by purine-nucleoside phosphorylase: PAS_chr1-1_0132.
Step 3: Guanine => Xanthine. Guanine + H2O <=> Xanthine + Ammonia (R01676, EC 3.5.4.3). Catalysed by guanine deaminase: PAS_chr1-4_0524.
Step 4: Xanthine => Urate. Reaction R02103 (PAS_chr2-2_0112), as in step 7 of module M00958. Alternatively: Reaction R02107 (PAS_chr2-2_0112), as in step 7 of module M00958.

## Deoxyribonucleotide biosynthesis, ADP/GDP/CDP/UDP => dATP/dGTP/dCTP/dUTP (module M00053, complete in this genome)
Step 1: ADP => dADP. dADP + Thioredoxin disulfide + H2O <=> Thioredoxin + ADP (R02017, EC 1.17.4.1). Catalysed by ribonucleoside-diphosphate reductase subunit M1: PAS_chr1-1_0282, PAS_chr2-1_0209; ribonucleoside-diphosphate reductase subunit M2: PAS_chr4_0197.
Step 2: dADP <=> dATP. ATP + dADP <=> ADP + dATP (R01137, EC 2.7.4.6). Catalysed by nucleoside-diphosphate kinase: PAS_chr2-2_0059.
Step 3: New starting compound: GDP => dGDP. dGDP + Thioredoxin disulfide + H2O <=> GDP + Thioredoxin (R02019, EC 1.17.4.1). Catalysed by ribonucleoside-diphosphate reductase subunit M1: PAS_chr1-1_0282, PAS_chr2-1_0209; ribonucleoside-diphosphate reductase subunit M2: PAS_chr4_0197.
Step 4: dGDP <=> dGTP. ATP + dGDP <=> ADP + dGTP (R01857, EC 2.7.4.6). Catalysed by nucleoside-diphosphate kinase: PAS_chr2-2_0059.
Step 5: New starting compound: CDP => dCDP. dCDP + Thioredoxin disulfide + H2O <=> Thioredoxin + CDP (R02024, EC 1.17.4.1). Catalysed by ribonucleoside-diphosphate reductase subunit M1: PAS_chr1-1_0282, PAS_chr2-1_0209; ribonucleoside-diphosphate reductase subunit M2: PAS_chr4_0197.
Step 6: dCDP => dCTP. ATP + dCDP <=> ADP + dCTP (R02326, EC 2.7.4.6). Catalysed by nucleoside-diphosphate kinase: PAS_chr2-2_0059.
Step 7: New starting compound: UDP => dUDP. dUDP + Thioredoxin disulfide + H2O <=> Thioredoxin + UDP (R02018, EC 1.17.4.1). Catalysed by ribonucleoside-diphosphate reductase subunit M1: PAS_chr1-1_0282, PAS_chr2-1_0209; ribonucleoside-diphosphate reductase subunit M2: PAS_chr4_0197.
Step 8: dUDP => dUTP. ATP + dUDP <=> ADP + dUTP (R02331, EC 2.7.4.6). Catalysed by nucleoside-diphosphate kinase: PAS_chr2-2_0059.

## Purine degradation, xanthine => urea (module M00546, partly present)
Step 1: Xanthine => Urate. Reaction R02103 (PAS_chr2-2_0112), as in step 7 of module M00958. Alternatively: Reaction R02107 (PAS_chr2-2_0112), as in step 7 of module M00958.
Step 2: Urate => 5-Hydroxyisourate. Urate + Oxygen + H2O <=> 5-Hydroxyisourate + Hydrogen peroxide (R02106, EC 1.7.3.3). Catalysed by urate oxidase: PAS_chr2-2_0279.
Step 3: 5-Hydroxyisourate => 5-Hydroxy-2-oxo-4-ureido-2,5-dihydro-1H-imidazole-5-carboxylate. 5-Hydroxyisourate + H2O <=> 5-Hydroxy-2-oxo-4-ureido-2,5-dihydro-1H-imidazole-5-carboxylate (R06601, EC 3.5.2.17). Catalysed by 5-hydroxyisourate hydrolase: PAS_chr1-4_0329.
Step 4: 5-Hydroxy-2-oxo-4-ureido-2,5-dihydro-1H-imidazole-5-carboxylate => (S)-Allantoin. Reaction R06604. No gene is listed for this step.
Step 5: (S)-Allantoin <=> Allantoate. (S)-Allantoin + H2O <=> Allantoate (R02425, EC 3.5.2.5). Catalysed by allantoinase: PAS_chr1-3_0023.
Step 6: Allantoate <=> Urea. Allantoate + H2O <=> (S)-Ureidoglycolate + Urea (R02422, EC 3.5.3.4). Catalysed by allantoicase: PAS_chr2-1_0749.

## Guanine ribonucleotide biosynthesis, IMP => GDP,GTP (module M00050, partly present)
Step 1: IMP => Xanthosine 5'-phosphate. Reaction R01130. No gene is listed for this step.
Step 2: Xanthosine 5'-phosphate => GMP. ATP + Xanthosine 5'-phosphate + Ammonia <=> AMP + Diphosphate + GMP (R01230, EC 6.3.5.2). Catalysed by GMP synthase (glutamine-hydrolysing): PAS_chr1-3_0191. Alternatively: ATP + Xanthosine 5'-phosphate + L-Glutamine + H2O <=> AMP + Diphosphate + GMP + L-Glutamate (R01231, EC 6.3.5.2). Catalysed by GMP synthase (glutamine-hydrolysing): PAS_chr1-3_0191.
Step 3: GMP <=> GDP. ATP + GMP <=> ADP + GDP (R00332, EC 2.7.4.8). Catalysed by guanylate kinase: PAS_chr2-2_0219.
Step 4: GDP <=> GTP. ATP + GDP <=> ADP + GTP (R00330, EC 2.7.4.6). Catalysed by nucleoside-diphosphate kinase: PAS_chr2-2_0059.

## Further reactions
- D-Ribose 5-phosphate => 5-Phospho-alpha-D-ribose 1-diphosphate. ATP + D-Ribose 5-phosphate <=> AMP + 5-Phospho-alpha-D-ribose 1-diphosphate (R01049, EC 2.7.6.1). Catalysed by ribose-phosphate pyrophosphokinase: PAS_chr1-1_0006, PAS_chr1-1_0436, PAS_chr2-2_0174, PAS_chr3_0062.
- 1-(5'-Phosphoribosyl)-5-amino-4-imidazolecarboxamide <=> 5-Amino-4-imidazolecarboxyamide. 1-(5'-Phosphoribosyl)-5-amino-4-imidazolecarboxamide + Diphosphate <=> 5-Amino-4-imidazolecarboxyamide + 5-Phospho-alpha-D-ribose 1-diphosphate (R04378, EC 2.4.2.7). Catalysed by adenine phosphoribosyltransferase: PAS_chr3_1138.
- Hypoxanthine => IMP. IMP + Diphosphate <=> Hypoxanthine + 5-Phospho-alpha-D-ribose 1-diphosphate (R01132, EC 2.4.2.8). Catalysed by hypoxanthine phosphoribosyltransferase: PAS_chr3_0887.
- Adenine <=> Deoxyadenosine. Deoxyadenosine + Orthophosphate <=> Adenine + 2-Deoxy-D-ribose 1-phosphate (R02557, EC 2.4.2.1). Catalysed by purine-nucleoside phosphorylase: PAS_chr1-1_0132.
- dAMP <=> dADP. ATP + dAMP <=> ADP + dADP (R01547, EC 2.7.4.3). Catalysed by adenylate kinase: PAS_chr3_0257; adenylate kinase: PAS_chr2-1_0493.
- dAMP <=> Deoxyadenosine. dAMP + H2O <=> Deoxyadenosine + Orthophosphate (R02088, EC 3.1.3.5). Catalysed by 5'/3'-nucleotidase: PAS_chr2-1_0685.
- Deoxyinosine <=> Hypoxanthine. Deoxyinosine + Orthophosphate <=> Hypoxanthine + 2-Deoxy-D-ribose 1-phosphate (R02748, EC 2.4.2.1). Catalysed by purine-nucleoside phosphorylase: PAS_chr1-1_0132.
- Adenine => 8-Hydroxyadenine. Adenine + NAD+ + H2O <=> 8-Hydroxyadenine + NADH + H+ (R12987, EC 1.17.1.4). Catalysed by xanthine dehydrogenase/oxidase: PAS_chr2-2_0112.
- 8-Hydroxyadenine => 2,8-Dihydroxyadenine. 8-Hydroxyadenine + NAD+ + H2O <=> 2,8-Dihydroxyadenine + NADH + H+ (R12988, EC 1.17.1.4). Catalysed by xanthine dehydrogenase/oxidase: PAS_chr2-2_0112.
- 8-Hydroxyadenine => 2,8-Dihydroxyadenine. 8-Hydroxyadenine + H2O + Oxygen <=> 2,8-Dihydroxyadenine + Hydrogen peroxide (R12990, EC 1.17.3.2). Catalysed by xanthine dehydrogenase/oxidase: PAS_chr2-2_0112.
- Adenine => 8-Hydroxyadenine. Adenine + H2O + Oxygen <=> 8-Hydroxyadenine + Hydrogen peroxide (R12989, EC 1.17.3.2). Catalysed by xanthine dehydrogenase/oxidase: PAS_chr2-2_0112.
- AMP <=> Adenine. AMP + Diphosphate <=> Adenine + 5-Phospho-alpha-D-ribose 1-diphosphate (R00190, EC 2.4.2.7). Catalysed by adenine phosphoribosyltransferase: PAS_chr3_1138.
- Adenosine <=> AMP. ATP + Adenosine <=> ADP + AMP (R00185, EC 2.7.1.20). Catalysed by adenosine kinase: PAS_chr2-2_0162.
- Adenosine <=> Adenine. Adenosine + Orthophosphate <=> Adenine + alpha-D-Ribose 1-phosphate (R01561, EC 2.4.2.1). Catalysed by purine-nucleoside phosphorylase: PAS_chr1-1_0132.
- Xanthine => Xanthosine 5'-phosphate. Xanthosine 5'-phosphate + Diphosphate <=> Xanthine + 5-Phospho-alpha-D-ribose 1-diphosphate (R02142, EC 2.4.2.8). Catalysed by hypoxanthine phosphoribosyltransferase: PAS_chr3_0887.
- Xanthosine 5'-phosphate => Xanthosine. Xanthosine 5'-phosphate + H2O <=> Xanthosine + Orthophosphate (R02719, EC 3.1.3.5). Catalysed by 5'/3'-nucleotidase: PAS_chr2-1_0685.
- Xanthosine <=> Xanthine. Xanthosine + Orthophosphate <=> Xanthine + alpha-D-Ribose 1-phosphate (R02297, EC 2.4.2.1). Catalysed by purine-nucleoside phosphorylase: PAS_chr1-1_0132.
- (S)-Ureidoglycolate <=> Urea + Glyoxylate. (S)-Ureidoglycolate <=> Glyoxylate + Urea (R00776, EC 4.3.2.3). Catalysed by ureidoglycolate lyase: PAS_chr2-1_0292.
- ADP => AMP. ADP + H2O <=> AMP + Orthophosphate (R00122, EC 3.6.1.5). Catalysed by Golgi apyrase: PAS_chr1-1_0063, PAS_chr2-2_0017.
- ADP => P1,P4-Bis(5'-adenosyl)tetraphosphate. ADP + ATP <=> Orthophosphate + P1,P4-Bis(5'-adenosyl)tetraphosphate (R00126, EC 2.7.7.53). Catalysed by sulfate adenylyltransferase (ADP) / ATP adenylyltransferase: PAS_chr1-1_0323.
- ATP => ADP. ATP + H2O <=> ADP + Orthophosphate (R00086, EC 3.6.1.5). Catalysed by Golgi apyrase: PAS_chr1-1_0063, PAS_chr2-2_0017.
- ATP => 3',5'-Cyclic AMP. ATP <=> 3',5'-Cyclic AMP + Diphosphate (R00089, EC 4.6.1.1). Catalysed by adenylate cyclase: PAS_chr4_0356.
- 3',5'-Cyclic AMP => AMP. 3',5'-Cyclic AMP + H2O <=> AMP (R00191, EC 3.1.4.17). Catalysed by 3',5'-cyclic-nucleotide phosphodiesterase: PAS_FragB_0008, PAS_chr1-4_0566.
- Guanine => GMP. GMP + Diphosphate <=> Guanine + 5-Phospho-alpha-D-ribose 1-diphosphate (R01229, EC 2.4.2.8). Catalysed by hypoxanthine phosphoribosyltransferase: PAS_chr3_0887.
- GDP => GMP. GDP + H2O <=> GMP + Orthophosphate (R00328, EC 3.6.1.5). Catalysed by Golgi apyrase: PAS_chr1-1_0063, PAS_chr2-2_0017.
- dGTP => dGMP. dGTP + H2O <=> dGMP + Diphosphate (R01855, EC 3.6.1.-). Catalysed by XTP/dITP diphosphohydrolase: PAS_chr3_1255.
- dGMP <=> Deoxyguanosine. dGMP + H2O <=> Deoxyguanosine + Orthophosphate (R01968, EC 3.1.3.5). Catalysed by 5'/3'-nucleotidase: PAS_chr2-1_0685.
- dGMP <=> dGDP. ATP + dGMP <=> ADP + dGDP (R02090, EC 2.7.4.8). Catalysed by guanylate kinase: PAS_chr2-2_0219.
- N6-Succino-2-amino-2'-deoxyadenylate => dZMP. N6-Succino-2-amino-2'-deoxyadenylate <=> dZMP + Fumarate (R12851, EC 4.3.2.2). Catalysed by adenylosuccinate lyase: PAS_chr2-2_0329.
- dZMP => dZDP. dZMP + ATP <=> dZDP + ADP (R12852, EC 2.7.4.8). Catalysed by guanylate kinase: PAS_chr2-2_0219.
- dZDP => dZTP. dZDP + ATP <=> dZTP + ADP (R12853, EC 2.7.4.6). Catalysed by nucleoside-diphosphate kinase: PAS_chr2-2_0059.
- Deoxyguanosine <=> Guanine. Deoxyguanosine + Orthophosphate <=> Guanine + 2-Deoxy-D-ribose 1-phosphate (R01969, EC 2.4.2.1). Catalysed by purine-nucleoside phosphorylase: PAS_chr1-1_0132.
- GTP => GDP. GTP + H2O <=> GDP + Orthophosphate (R00335, EC 3.6.1.5). Catalysed by Golgi apyrase: PAS_chr1-1_0063, PAS_chr2-2_0017.
- Guanosine 3'-diphosphate 5'-triphosphate <=> Guanosine 3',5'-bis(diphosphate). Guanosine 3'-diphosphate 5'-triphosphate + H2O <=> Guanosine 3',5'-bis(diphosphate) + Orthophosphate (R03409, EC 3.6.1.11). Catalysed by exopolyphosphatase: PAS_chr2-1_0101.
- GTP => 3',5'-Cyclic GMP. GTP <=> 3',5'-Cyclic GMP + Diphosphate (R00434, EC 4.6.1.1). Catalysed by adenylate cyclase: PAS_chr4_0356.
- 3',5'-Cyclic GMP => GMP. 3',5'-Cyclic GMP + H2O <=> GMP (R01234, EC 3.1.4.17). Catalysed by 3',5'-cyclic-nucleotide phosphodiesterase: PAS_FragB_0008, PAS_chr1-4_0566.
- P1,P3-Bis(5'-adenosyl) triphosphate => ADP. P1,P3-Bis(5'-adenosyl) triphosphate + H2O <=> ADP + AMP (R00187, EC 3.6.1.29). Catalysed by bis(5'-adenosyl)-triphosphatase: PAS_chr2-1_0146.
- ITP => IDP. ITP + H2O <=> IDP + Orthophosphate (R00719, EC 3.6.1.5). Catalysed by Golgi apyrase: PAS_chr1-1_0063, PAS_chr2-2_0017.
- IDP <=> ITP. ATP + IDP <=> ADP + ITP (R00722, EC 2.7.4.6). Catalysed by nucleoside-diphosphate kinase: PAS_chr2-2_0059.
- ITP => IMP. ITP + H2O <=> IMP + Diphosphate (R00720, EC 3.6.1.66). Catalysed by XTP/dITP diphosphohydrolase: PAS_chr3_1255.
- IDP => IMP. IDP + H2O <=> IMP + Orthophosphate (R00961, EC 3.6.1.5). Catalysed by Golgi apyrase: PAS_chr1-1_0063, PAS_chr2-2_0017.
- ADP-ribose => D-Ribose 5-phosphate. ADP-ribose + H2O <=> AMP + D-Ribose 5-phosphate (R01054, EC 3.6.1.13, 3.6.1.-). Catalysed by ADP-ribose diphosphatase: PAS_chr2-1_0760.
- alpha-D-Ribose 1-phosphate <=> D-Ribose 5-phosphate (R01057, EC 5.4.2.2). Catalysed by phosphoglucomutase: PAS_chr1-4_0264, PAS_chr2-1_0771.
- XTP => Xanthosine 5'-phosphate. XTP + H2O <=> Xanthosine 5'-phosphate + Diphosphate (R02720, EC 3.6.1.66). Catalysed by XTP/dITP diphosphohydrolase: PAS_chr3_1255.
- dIDP <=> dITP. ATP + dIDP <=> ADP + dITP (R03530, EC 2.7.4.6). Catalysed by nucleoside-diphosphate kinase: PAS_chr2-2_0059.
- dITP => 2'-Deoxyinosine 5'-phosphate. dITP + H2O <=> 2'-Deoxyinosine 5'-phosphate + Diphosphate (R03531, EC 3.6.1.66). Catalysed by XTP/dITP diphosphohydrolase: PAS_chr3_1255.
- 3'-AMP => Adenosine. 3'-AMP + H2O <=> Adenosine + Orthophosphate (R01562, EC 3.1.3.6). Catalysed by 5'/3'-nucleotidase: PAS_chr2-1_0685.
- Guanosine 3'-phosphate => Guanosine. Guanosine 3'-phosphate + H2O <=> Guanosine + Orthophosphate (R02148, EC 3.1.3.6). Catalysed by 5'/3'-nucleotidase: PAS_chr2-1_0685.
- Sulfate => Adenylyl sulfate. ATP + Sulfate <=> Diphosphate + Adenylyl sulfate (R00529, EC 2.7.7.4). Catalysed by sulfate adenylyltransferase: PAS_chr1-4_0253.
- Adenylyl sulfate => 3'-Phosphoadenylyl sulfate. ATP + Adenylyl sulfate <=> ADP + 3'-Phosphoadenylyl sulfate (R00509, EC 2.7.1.25). Catalysed by adenylylsulfate kinase: PAS_chr3_0667.
- Adenylyl sulfate => P1,P4-Bis(5'-adenosyl)tetraphosphate. Adenylyl sulfate + ATP <=> Sulfate + P1,P4-Bis(5'-adenosyl)tetraphosphate (R01618, EC 2.7.7.53). Catalysed by sulfate adenylyltransferase (ADP) / ATP adenylyltransferase: PAS_chr1-1_0323.

## Compounds on the reference map, across all species
ATP; ADP; CO2; Ammonia; AMP; GDP; Glycine; DNA; GTP; RNA; Glyoxylate; 3'-Phosphoadenylyl sulfate; Adenosine 3',5'-bisphosphate; Sulfate; L-Glutamine; ITP; Urea; IDP; D-Ribose 5-phosphate; 5-Phospho-alpha-D-ribose 1-diphosphate; IMP; dATP; GMP; Adenine; Carbamoyl phosphate; dADP; Oxalate; Adenosine; Adenylyl sulfate; Guanine; Hypoxanthine; dGTP; HCO3-; Inosine; ADP-ribose; Deoxyguanosine; dAMP; dGDP; dGMP; Urate; Xanthine; Guanosine; Allantoate; Deoxyadenosine; 3',5'-Cyclic AMP; (S)-Ureidoglycolate; alpha-D-Ribose 1-phosphate; Xanthosine 5'-phosphate; XTP; Oxalureate; 3',5'-Cyclic GMP; Guanosine 3',5'-bis(diphosphate); P1,P4-Bis(5'-adenosyl)tetraphosphate; P1,P4-Bis(5'-guanosyl) tetraphosphate; dIDP; dITP; 3'-AMP; Oxamate; Xanthosine; (S)-Ureidoglycine; (R)(-)-Allantoin; (S)-Allantoin; 2',3'-Cyclic AMP; N-Formiminoglycine; 5-Phosphoribosylamine; Aminoimidazole ribotide; Adenosine tetraphosphate; Inosine 5'-tetraphosphate; N6-(1,2-Dicarboxyethyl)-AMP; 5'-Phosphoribosylglycinamide; 5-Amino-4-imidazolecarboxyamide; 5'-Phosphoribosyl-N-formylglycinamide; P1,P4-Bis(5'-xanthosyl) tetraphosphate; Guanosine 3'-diphosphate 5'-triphosphate; 2-(Formamido)-N1-(5'-phosphoribosyl)acetamidine; 1-(5'-Phosphoribosyl)-5-amino-4-imidazolecarboxamide; 1-(5'-Phosphoribosyl)-5-formamido-4-imidazolecarboxamide; 1-(5-Phospho-D-ribosyl)-5-amino-4-imidazolecarboxylate; 1-(5'-Phosphoribosyl)-5-amino-4-(N-succinocarboxamide)-imidazole; 5-Aminoimidazole; Deoxyinosine; Urate-3-ribonucleoside; 5-Ureido-4-imidazole carboxylate; 5-Amino-4-imidazole carboxylate; Acetyl adenylate; Guanosine 3'-phosphate; 2',3'-Cyclic GMP; Imidazolone; 2'-Deoxyinosine 5'-phosphate; P1,P3-Bis(5'-adenosyl) triphosphate; 5'-Benzoylphosphoadenosine; 5'-Butyrylphosphoinosine; 5-Hydroxyisourate; 5-Hydroxy-2-oxo-4-ureido-2,5-dihydro-1H-imidazole-5-carboxylate; 5-Carboxyamino-1-(5-phospho-D-ribosyl)imidazole; N6-Succino-2-amino-2'-deoxyadenylate; dZMP; dZDP; dZTP; 8-Hydroxyadenine; 2,8-Dihydroxyadenine

## Modules complete in this genome
- De novo purine biosynthesis, PRPP + glutamine => IMP (M00048)
- Adenine ribonucleotide biosynthesis, IMP => ADP,ATP (M00049)
- Deoxyribonucleotide biosynthesis, ADP/GDP/CDP/UDP => dATP/dGTP/dCTP/dUTP (M00053)
- PRPP biosynthesis, ribose-5P => PRPP (M00005)
- Guanine ribonucleotide degradation, GMP => Urate (M00959)
- Adenine ribonucleotide degradation, AMP => Urate (M00958)

## Related pathways
- Pentose phosphate pathway; Arginine biosynthesis; Alanine, aspartate and glutamate metabolism; Glycine, serine and threonine metabolism; Histidine metabolism; Glyoxylate and dicarboxylate metabolism; Thiamine metabolism; Riboflavin metabolism; Folate biosynthesis
